Organism: Coemansia reversa NRRL 1564. Proteins placed by automatic annotation (unreviewed entries).

Sub-pathway: L-glutamate 5-semialdehyde from L-glutamate
Step 2 of 2: glutamate-5-semialdehyde dehydrogenase (EC 1.2.1.41). Genes: COEREDRAFT_85449 (A0A2G5BHN1)
  L-glutamate 5-semialdehyde + phosphate + NADP(+) = L-glutamyl 5-phosphate + NADPH + H(+) [RHEA:19541]

Sub-pathway: L-glutamate 5-semialdehyde from L-ornithine
Step 1 of 1: ornithine aminotransferase (EC 2.6.1.13). Genes: COEREDRAFT_79556 (A0A2G5BJ54)
  a 2-oxocarboxylate + L-ornithine = L-glutamate 5-semialdehyde + an L-alpha-amino acid [RHEA:13877]

Pathway: L-proline biosynthesis (amino-acid biosynthesis) in Coemansia reversa NRRL 1564.
